A KEGG organism pathway
Organism: Eubacterium limosum (Prokaryotes > Bacteria > Clostridia > Eubacterium)
Derived from the reference map by orthology, which does not show that the pathway is active here.

## Reactions
Dolichyl phosphate D-mannose + [Protein]-L-serine => (Man)1 (Ser/Thr)1. Dolichyl phosphate D-mannose + [Protein]-L-serine <=> Dolichyl phosphate + G13027 (R07620, EC 2.4.1.109). Catalysed by dolichyl-phosphate-mannose-protein mannosyltransferase: B2M23_18300.

Name of this pathway: Mannose type O-glycan biosynthesis - Eubacterium limosum
KEGG pathway elim00515
Class: Metabolism > Glycan biosynthesis and metabolism

Biosynthesis of mammalian O-mannosyl glycans is initiated by the transfer of mannose from mannose-P-Dol to serine or threonine residue, followed by extensions with N-acetylglucosamine (GlcNAc) and galactose (Gal) to generate core M1, M2 and M3 glycans. Core M1 and M2 glycans can then be further attached by fucose residues, sialic acid terminals and sulfatded glucuroinc acid terminals. Core M3 glycan is involved in the synthesis of alpha-dystroglycan, a heavily glycosylated protein found in muscle and brain tissues. Core M3 glycan contains a tandem repeat of ribitol 5-phosphate (Rbo5P) and -alpha3-GlcA-beta3-Xyl- repeating structures. Defects of genes encoding core glycans and modified core M3 glycans are associated with various congenital diseases, such as muscular dystrophies caused by reduced O-mannosylation of alpha-dystroglycan in skeletal muscles.
